Organism: Dehalobacter CF, genome GCF_000305815.1 (Clostridia); 4 of 7 orthologous groups of one pathway present.

- NrdD, Anaerobic ribonucleoside-triphosphate reductase (COG1328; EC 1.1.98.6): DCF50_RS08375 (WP_015045333.1, 707 aa)
  a ribonucleoside 5'-triphosphate + formate + H(+) = a 2'-deoxyribonucleoside 5'-triphosphate + CO2 + H2O
- Dut, dUTP pyrophosphatase (dUTPase) (COG0756; EC 3.6.1.23): DCF50_RS10290 (WP_015044108.1, 154 aa)
  dUTP + H2O = dUMP + diphosphate + H(+)
- ThyX, Thymidylate synthase, FAD-dependent (COG1351; EC 2.1.1.148): DCF50_RS09400 (WP_015043967.1, 444 aa)
  dUMP + (6R)-5,10-methylene-5,6,7,8-tetrahydrofolate + NADPH + H(+) = dTMP + (6S)-5,6,7,8-tetrahydrofolate + NADP(+)
- Tmk, Thymidylate kinase (COG0125; EC 2.7.4.9): DCF50_RS04340 (WP_015042891.1, 206 aa)
  dTMP + ATP = dTDP + ADP
Not found in this genome: Dcd (COG0717), Dut2 (COG4508), ThyA (COG0207)

Pathway or system: Thymidylate biosynthesis.
